MapMan bin: Carbohydrate metabolism > starch metabolism > degradation > hydrolysis and phosphorolysis > plastidial glucanotransferase (DPE1)
Species: Arabidopsis thaliana
Database: MapMan bin assignment (PLAZA 5.0)
Identifier: 3.2.3.3.3
Parent bin: Carbohydrate metabolism > starch metabolism > degradation > hydrolysis and phosphorolysis

Genes assigned to this bin (1):
- DPE1 (disproportionating enzyme)
